Pentose phosphate pathway - Piliocolobus tephrosceles (Ugandan red Colobus)
KEGG pathway pteh00030
Organism: Piliocolobus tephrosceles (Ugandan red Colobus) (Eukaryotes > Animals > Mammals > Primates)
The steps and any description are KEGG's general ones. This genome's genes are matched to them by orthology.
Class: Metabolism > Carbohydrate metabolism

Pentose phosphate pathway (Pentose phosphate cycle) (module M00004, complete in this genome):
(1) beta-D-Glucose 6-phosphate => D-Glucono-1,5-lactone 6-phosphate. beta-D-Glucose 6-phosphate + NADP+ <=> D-Glucono-1,5-lactone 6-phosphate + NADPH + H+ (R02736, EC 1.1.1.363, 1.1.1.49). Catalysed by hexose-6-phosphate dehydrogenase: H6PD (111544637).
(2) D-Glucono-1,5-lactone 6-phosphate => 6-Phospho-D-gluconate. D-Glucono-1,5-lactone 6-phosphate + H2O <=> 6-Phospho-D-gluconate (R02035, EC 3.1.1.31). Catalysed by 6-phosphogluconolactonase: PGLS (111554304); hexose-6-phosphate dehydrogenase: H6PD.
(3) 6-Phospho-D-gluconate => D-Ribulose 5-phosphate. 6-Phospho-D-gluconate + NADP+ <=> D-Ribulose 5-phosphate + CO2 + NADPH + H+ (R01528, EC 1.1.1.44). Catalysed by 6-phosphogluconate dehydrogenase: PGD (113219516). Alternatively: 6-Phospho-D-gluconate + NAD+ <=> D-Ribulose 5-phosphate + CO2 + NADH + H+ (R10221, EC 1.1.1.343). Catalysed by 6-phosphogluconate dehydrogenase: PGD.
(4) D-Ribulose 5-phosphate <=> D-Xylulose 5-phosphate (R01529, EC 5.1.3.1). Catalysed by ribulose-phosphate 3-epimerase: RPE (111547964).
(5) From the product of step 3: D-Ribulose 5-phosphate <=> D-Ribose 5-phosphate. D-Ribose 5-phosphate <=> D-Ribulose 5-phosphate (R01056, EC 5.3.1.6). Catalysed by ribose 5-phosphate isomerase A: 111531069, RPIA (113220521).
(6) D-Ribose 5-phosphate + D-Xylulose 5-phosphate <=> Sedoheptulose 7-phosphate + D-Glyceraldehyde 3-phosphate. Sedoheptulose 7-phosphate + D-Glyceraldehyde 3-phosphate <=> D-Ribose 5-phosphate + D-Xylulose 5-phosphate (R01641, EC 2.2.1.1). Catalysed by transketolase: TKT (111524357), TKTL1 (111531301), TKTL2 (111552371).
(7) Sedoheptulose 7-phosphate + D-Glyceraldehyde 3-phosphate <=> D-Erythrose 4-phosphate + D-Fructose 6-phosphate (R08575, EC 2.2.1.2). Catalysed by transaldolase: TALDO1 (111520577).
(8) D-Erythrose 4-phosphate + D-Xylulose 5-phosphate <=> D-Fructose 6-phosphate + D-Glyceraldehyde 3-phosphate. D-Fructose 6-phosphate + D-Glyceraldehyde 3-phosphate <=> D-Erythrose 4-phosphate + D-Xylulose 5-phosphate (R01067, EC 2.2.1.1). Catalysed by transketolase: TKT, TKTL1, TKTL2.
(9) D-Fructose 6-phosphate <=> alpha-D-Glucose 6-phosphate. alpha-D-Glucose 6-phosphate <=> D-Fructose 6-phosphate (R13199, EC 5.3.1.9). Catalysed by glucose-6-phosphate isomerase: GPI (111553900).
(10) alpha-D-Glucose 6-phosphate <=> beta-D-Glucose 6-phosphate (R02739, EC 5.3.1.9). Catalysed by glucose-6-phosphate isomerase: GPI.

Further reactions:
- D-Fructose 6-phosphate => D-Fructose 1,6-bisphosphate. ATP + D-Fructose 6-phosphate <=> ADP + D-Fructose 1,6-bisphosphate (R00756, EC 2.7.1.11). Catalysed by 6-phosphofructokinase 1: PFKP (111527004), PFKL (111527319), PFKM (111555286).
- D-Fructose 1,6-bisphosphate <=> D-Glyceraldehyde 3-phosphate. D-Fructose 1,6-bisphosphate <=> Glycerone phosphate + D-Glyceraldehyde 3-phosphate (R01068, EC 4.1.2.13). Catalysed by fructose-bisphosphate aldolase, class I: ALDOC (111520813), 111535523, ALDOB (111536264), 113224763.
- D-Ribose 5-phosphate <=> 5-Phospho-alpha-D-ribose 1-diphosphate. ATP + D-Ribose 5-phosphate <=> AMP + 5-Phospho-alpha-D-ribose 1-diphosphate (R01049, EC 2.7.6.1). Catalysed by ribose-phosphate pyrophosphokinase: PRPS2 (111531654), PRPS1 (111536633), PRPS1L1 (111545100), 111548312.
- D-Fructose 1,6-bisphosphate => D-Fructose 6-phosphate. D-Fructose 1,6-bisphosphate + H2O <=> D-Fructose 6-phosphate + Orthophosphate (R00762, EC 3.1.3.11). Catalysed by fructose-1,6-bisphosphatase I: FBP2 (111521689), FBP1 (111521703).
- alpha-D-Glucose 6-phosphate <=> beta-D-Fructose 6-phosphate (R02740, EC 5.3.1.9). Catalysed by glucose-6-phosphate isomerase: GPI.
- D-Gluconic acid => 6-Phospho-D-gluconate. ATP + D-Gluconic acid <=> ADP + 6-Phospho-D-gluconate (R01737, EC 2.7.1.12). Catalysed by gluconokinase: IDNK (111543385).
- D-Glycerate => 2-Phospho-D-glycerate. D-Glycerate + ATP <=> 2-Phospho-D-glycerate + ADP (R08572, EC 2.7.1.165). Catalysed by glycerate 2-kinase: GLYCTK (111528752).
- D-Glucono-1,5-lactone => D-Gluconic acid. D-Glucono-1,5-lactone + H2O <=> D-Gluconic acid (R01519, EC 3.1.1.17). Catalysed by gluconolactonase: RGN (111533660).
- D-Ribose <=> D-Ribose 5-phosphate. ATP + D-Ribose <=> ADP + D-Ribose 5-phosphate (R01051, EC 2.7.1.15). Catalysed by ribokinase: RBKS (111546010).
- alpha-D-Ribose 1-phosphate <=> D-Ribose 5-phosphate (R01057, EC 5.4.2.2, 5.4.2.7). Catalysed by phosphoglucomutase: PGM1 (111541435); phosphoglucomutase / phosphopentomutase: PGM2 (111550857).
- Sedoheptulose => Sedoheptulose 7-phosphate. ATP + Sedoheptulose <=> ADP + Sedoheptulose 7-phosphate (R01844, EC 2.7.1.14). Catalysed by sedoheptulokinase: SHPK (111521274).
- 2-Deoxy-D-ribose 1-phosphate <=> 2-Deoxy-D-ribose 5-phosphate (R02749, EC 5.4.2.7). Catalysed by phosphoglucomutase / phosphopentomutase: PGM2.
- 2-Deoxy-D-ribose 5-phosphate <=> D-Glyceraldehyde 3-phosphate. 2-Deoxy-D-ribose 5-phosphate <=> D-Glyceraldehyde 3-phosphate + Acetaldehyde (R01066, EC 4.1.2.4). Catalysed by deoxyribose-phosphate aldolase: DERA (111552115).
- Deoxyribose <=> 2-Deoxy-D-ribose 5-phosphate. 2-Deoxy-D-ribose 5-phosphate + ADP <=> Deoxyribose + ATP (R02750, EC 2.7.1.15). Catalysed by ribokinase: RBKS.

Modules complete in this genome:
- Pentose phosphate pathway (Pentose phosphate cycle) (M00004)
- PRPP biosynthesis, ribose-5P => PRPP (M00005)
- Pentose phosphate pathway, oxidative phase, glucose-6P => ribulose-5P (M00006)
- Pentose phosphate pathway, non-oxidative phase, fructose-6P => ribose-5P (M00007)
